Organism: Thermohalobaculum xanthum. Proteins placed by automatic annotation (unreviewed entries).

Sub-pathway: dUMP from dCTP (dUTP route)
Step 2 of 2: dUTP diphosphatase (EC 3.6.1.23). Genes: dut (H0I76_12465, A0A8J7M7Y2)
  dUTP + H2O = dUMP + diphosphate + H(+) [RHEA:10248]

Pathway: dUMP biosynthesis (pyrimidine metabolism) in Thermohalobaculum xanthum.
